Organism: Flavobacterium agri. Proteins placed by automatic annotation (unreviewed entries).

Member: aldose 1-epimerase (EC 5.1.3.3). Genes: HZF10_05680 (A0A7Y8Y112), HZF10_06410 (A0A7Y9C4S8)
  alpha-D-glucose = beta-D-glucose [RHEA:10264]

Pathway: hexose metabolism (carbohydrate metabolism) in Flavobacterium agri.
